One subsystem of phaeogem Fistulifera solaris, a genome-scale metabolic model of Fistulifera solaris: 7 reactions and 17 genes.

1. aspartate-semialdehyde dehydrogenase
   L-aspartate 4-semialdehyde + phosphate + NADP+ <=> L-aspartyl-4-phosphate + NADPH + H+  (cytosol)
   Genes: FisN_14Lu089

2. bifunctional aspartokinase / homoserine dehydrogenase 1
   L-aspartate + ATP => L-aspartyl-4-phosphate + ADP  (cytosol)
   Genes: (FisN_15Lh161 and FisN_15Hh161) or (FisN_17Lh303 and FisN_17Hh303) or (FisN_33Hh028 and FisN_33Lh028)

3. diaminopimelate epimerase
   L,L-diaminopimelate <=> meso-diaminopimelate  (cytosol)
   Genes: FisN_8Hh287 and FisN_8Lh287

4. diaminopimelate decarboxylase
   meso-diaminopimelate + H+ => L-lysine + CO2  (cytosol)
   Genes: FisN_6Lh099 and FisN_6Hh099

5. 4-hydroxy-tetrahydrodipicolinate synthase
   pyruvate + L-aspartate 4-semialdehyde => (2S,4S)-4-hydroxy-2,3,4,5-tetrahydrodipicolinate + H2O + H+  (cytosol)
   Genes: FisN_9Hh403 and FisN_9Lh403

6. 4-hydroxy-tetrahydrodipicolinate reductase
   (2S,4S)-4-hydroxy-2,3,4,5-tetrahydrodipicolinate + NAD(P)H + H+ => (S)-2,3,4,5-tetrahydrodipicolinate + NAD(P)+ + H2O  (cytosol)
   Genes: FisN_1Hh691 and FisN_1Lh691

7. LL-diaminopimelate aminotransferase
   L,L-diaminopimelate + 2-oxoglutarate <=> (S)-2,3,4,5-tetrahydrodipicolinate + L-glutamate + H2O + H+  (cytosol)
   Genes: FisN_6Lh204 and FisN_6Hh204

Genes: FisN_14Lu089, FisN_15Lh161, FisN_15Hh161, FisN_17Lh303, FisN_17Hh303, FisN_33Hh028, FisN_33Lh028, FisN_6Lh099, FisN_6Hh099, FisN_8Hh287, FisN_8Lh287, FisN_9Hh403, FisN_9Lh403, FisN_1Hh691, FisN_1Lh691, FisN_6Lh204, FisN_6Hh204

Subsystem: L-lysine biosynthesis VI